Organism: Cobetia crustatorum. Proteins placed by automatic annotation (unreviewed entries).

Member: phosphatidylglycerol--prolipoprotein diacylglyceryl transferase (EC 2.5.1.145). Genes: lgt (FQP86_12195, A0A558HJB4)
  L-cysteinyl-[prolipoprotein] + a 1,2-diacyl-sn-glycero-3-phospho-(1'-sn-glycerol) = an S-1,2-diacyl-sn-glyceryl-L-cysteinyl-[prolipoprotein] + sn-glycerol 1-phosphate + H(+) [RHEA:56712]

Pathway: lipoprotein biosynthesis (diacylglyceryl transfer) (protein modification) in Cobetia crustatorum.
